DNA replication in Micromonospora yangpuensis

Class: Genetic information processing. Proteins placed by automatic annotation (unreviewed entries).

Member: ribonucleoside-diphosphate reductase (EC 1.17.4.1). Genes: GA0070617_2886 (A0A1C6UMA5), GA0070617_2887 (A0A1C6UMF0)
  a 2'-deoxyribonucleoside 5'-diphosphate + [thioredoxin]-disulfide + H2O = a ribonucleoside 5'-diphosphate + [thioredoxin]-dithiol [RHEA:23252]
